(R)-pantothenate biosynthesis in Rufibacter latericius

Class: Cofactor biosynthesis. Proteins placed by automatic annotation (unreviewed entries).

Sub-pathway: (R)-pantoate from 3-methyl-2-oxobutanoate
Step 1 of 2: 3-methyl-2-oxobutanoate hydroxymethyltransferase (EC 2.1.2.11). Genes: panB (EFB08_13965, A0A3M9MMP4)
  (6R)-5,10-methylene-5,6,7,8-tetrahydrofolate + 3-methyl-2-oxobutanoate + H2O = 2-dehydropantoate + (6S)-5,6,7,8-tetrahydrofolate [RHEA:11824]

Sub-pathway: beta-alanine from L-aspartate
Step 1 of 1: aspartate 1-decarboxylase (EC 4.1.1.11). Genes: panD (EFB08_10715, A0A3M9MP05)
  L-aspartate + H(+) = beta-alanine + CO2 [RHEA:19497]

Sub-pathway: (R)-pantothenate from (R)-pantoate and beta-alanine
Step 1 of 1: pantoate--beta-alanine ligase (AMP-forming) (EC 6.3.2.1). Genes: panC (EFB08_10720, A0A3M9MN18)
  (R)-pantoate + beta-alanine + ATP = (R)-pantothenate + AMP + diphosphate + H(+) [RHEA:10912]
